Regulon: OB02G39410 targets
Species: Oryza brachyantha
Database: PlantRegMap
Method: promoter scan with the factor's binding motif, no further support

Genes with the motif in their promoter (828):
EPlOBRG00000000525, EPlOBRG00000000555, EPlOBRG00000000890, EPlOBRG00000000941, EPlOBRG00000001312, EPlOBRG00000001322, EPlOBRG00000001480, EPlOBRG00000001709, EPlOBRG00000001756, EPlOBRG00000001919, LIM, OB0043G10050, OB0044G10160, OB0055G10030, OB0071G10010, OB0072G10030, OB0082G10010, OB0103G10020, OB0116G10010, OB0116G10020, OB0119G10060, OB0128G10040, OB0192G10030, OB01G10610, OB01G12120,
OB01G12170, OB01G12840, OB01G12910, OB01G12920, OB01G12930, OB01G13000, OB01G13010, OB01G13280, OB01G13580, OB01G13790, OB01G14120, OB01G15070, OB01G15340, OB01G15410, OB01G15450, OB01G15470, OB01G15590, OB01G15890, OB01G16020, OB01G16190, OB01G16230, OB01G16360, OB01G16560, OB01G16930, OB01G18650,
OB01G18930, OB01G19030, OB01G19350, OB01G19570, OB01G20130, OB01G20920, OB01G21140, OB01G22530, OB01G25780, OB01G26160, OB01G26390, OB01G26800, OB01G27140, OB01G27180, OB01G27690, OB01G27760, OB01G28040, OB01G28900, OB01G29550, OB01G29590, OB01G29600, OB01G30090, OB01G30260, OB01G30580, OB01G30630,
OB01G30710, OB01G30930, OB01G31260, OB01G31630, OB01G32970, OB01G34640, OB01G34660, OB01G35820, OB01G36350, OB01G36650, OB01G36660, OB01G36790, OB01G37390, OB01G37500, OB01G39100, OB01G39110, OB01G39800, OB01G40400, OB01G41300, OB01G41990, OB01G43090, OB01G43560, OB01G43570, OB01G43950, OB01G44120,
OB01G44350, OB01G44360, OB01G44560, OB01G45130, OB01G45250, OB01G45940, OB01G46190, OB01G47330, OB01G47400, OB01G47680, OB01G48310, OB01G48350, OB01G48460, OB01G48470, OB01G48730, OB01G48870, OB01G49000, OB01G49070, OB01G49450, OB01G49670, OB01G49850, OB01G50240, OB01G50660, OB01G50770, OB01G51900,
OB01G53590, OB01G54200, OB01G54300, OB01G54310, OB01G55100, OB0216G10010, OB02G10620, OB02G10730, OB02G10960, OB02G11060, OB02G11350, OB02G11780, OB02G12530, OB02G12850, OB02G12960, OB02G13070, OB02G13460, OB02G14230, OB02G14650, OB02G15130, OB02G16650, OB02G17250, OB02G17350, OB02G17440, OB02G17740,
OB02G18320, OB02G19620, OB02G19630, OB02G19780, OB02G19820, OB02G21870, OB02G21960, OB02G22450, OB02G22620, OB02G23660, OB02G24490, OB02G24650, OB02G24870, OB02G25140, OB02G25960, OB02G26430, OB02G27100, OB02G27800, OB02G28050, OB02G28120, OB02G28150, OB02G28220, OB02G28280, OB02G28390, OB02G28440,
OB02G28450, OB02G29050, OB02G29120, OB02G29370, OB02G29380, OB02G30300, OB02G30440, OB02G31070, OB02G31710, OB02G32030, OB02G32040, OB02G32830, OB02G33290, OB02G34250, OB02G34260, OB02G34360, OB02G37220, OB02G38490, OB02G38510, OB02G38920, OB02G39030, OB02G39230, OB02G39280, OB02G39360, OB02G41030,
OB02G41060, OB02G41790, OB02G42740, OB02G42790, OB02G42890, OB02G42960, OB02G43460, OB02G43600, OB02G43760, OB02G44030, OB02G44440, OB02G44670, OB02G45000, OB02G45210, OB02G45270, OB03G11060, OB03G11390, OB03G11630, OB03G11670, OB03G11700, OB03G11770, OB03G12380, OB03G12440, OB03G12520, OB03G12660,
OB03G12790, OB03G13620, OB03G13700, OB03G14190, OB03G15310, OB03G15940, OB03G16390, OB03G16610, OB03G17050, OB03G17070, OB03G17820, OB03G18600, OB03G18650, OB03G18750, OB03G18850, OB03G19020, OB03G19400, OB03G19570, OB03G20090, OB03G20260, OB03G20340, OB03G20620, OB03G21700, OB03G22710, OB03G22760,
OB03G22860, OB03G23170, OB03G23280, OB03G23310, OB03G23340, OB03G23820, OB03G23930, OB03G24410, OB03G24950, OB03G25320, OB03G25670, OB03G26090, OB03G26470, OB03G26520, OB03G26540, OB03G27440, OB03G27730, OB03G27980, OB03G27990, OB03G28160, OB03G30010, OB03G30080, OB03G30330, OB03G30340, OB03G30790,
OB03G31070, OB03G31570, OB03G31780, OB03G31860, OB03G32940, OB03G33300, OB03G33600, OB03G34200, OB03G34680, OB03G35680, OB03G36380, OB03G36470, OB03G36480, OB03G37100, OB03G37260, OB03G37430, OB03G37510, OB03G38380, OB03G39020, OB03G39510, OB03G39650, OB03G39900, OB03G40320, OB03G40930, OB03G40990,
OB03G42590, OB03G43000, OB03G43110, OB03G43130, OB03G43720, OB03G43830, OB03G43850, OB03G44250, OB03G44270, OB03G44690, OB03G44740, OB03G44890, OB03G44930, OB03G45270, OB03G45360, OB03G45610, OB03G46160, OB03G46210, OB03G46510, OB03G46570, OB03G46870, OB03G46940, OB03G47430, OB03G47520, OB03G48490,
OB03G48950, OB04G10080, OB04G10850, OB04G11240, OB04G11450, OB04G13060, OB04G14180, OB04G14360, OB04G16190, OB04G17480, OB04G17660, OB04G17960, OB04G18190, OB04G19190, OB04G20500, OB04G20930, OB04G20960, OB04G21470, OB04G22030, OB04G22760, OB04G23190, OB04G25270, OB04G25500, OB04G25510, OB04G26180,
OB04G27210, OB04G27230, OB04G27710, OB04G27960, OB04G28430, OB04G28770, OB04G29420, OB04G30010, OB04G30030, OB04G30510, OB04G31190, OB04G31560, OB04G31580, OB04G32800, OB04G33180, OB04G33250, OB04G33400, OB04G33940, OB04G34670, OB04G34860, OB04G34950, OB04G35000, OB04G36180, OB04G36400, OB04G36620,
OB04G36800, OB04G36840, OB04G37390, OB05G10340, OB05G10730, OB05G10820, OB05G10890, OB05G10940, OB05G10980, OB05G11140, OB05G11690, OB05G12260, OB05G13730, OB05G13970, OB05G15260, OB05G15270, OB05G15580, OB05G15590, OB05G15880, OB05G15890, OB05G16380, OB05G16410, OB05G16860, OB05G17190, OB05G17280,
OB05G17870, OB05G18200, OB05G19160, OB05G19770, OB05G20080, OB05G20120, OB05G20900, OB05G21080, OB05G21170, OB05G22190, OB05G22500, OB05G22690, OB05G24440, OB05G24620, OB05G24920, OB05G24950, OB05G24960, OB05G25170, OB05G25260, OB05G25520, OB05G25780, OB05G26060, OB05G26150, OB05G27020, OB05G27110,
OB05G27280, OB05G27580, OB05G27640, OB05G27950, OB05G27970, OB05G28490, OB05G28500, OB05G28680, OB05G28950, OB05G29360, OB05G29370, OB05G29500, OB05G29610, OB05G29680, OB05G29850, OB05G30120, OB05G30350, OB05G30400, OB05G30610, OB05G30630, OB05G31580, OB05G31660, OB05G31820, OB05G31950, OB05G32920,
OB05G33190, OB05G33510, OB05G33570, OB05G33670, OB05G33730, OB05G33740, OB05G34060, OB05G34090, OB05G34940, OB05G35300, OB05G35390, OB05G35670, OB05G35710, OB05G35740, OB06G10650, OB06G11100, OB06G11170, OB06G11180, OB06G11340, OB06G11350, OB06G11810, OB06G12300, OB06G12310, OB06G12590, OB06G13380,
OB06G13850, OB06G13920, OB06G14850, OB06G14930, OB06G15830, OB06G15990, OB06G16690, OB06G16760, OB06G17150, OB06G17170, OB06G17560, OB06G17990, OB06G18740, OB06G19430, OB06G19550, OB06G19690, OB06G19700, OB06G20940, OB06G21290, OB06G21300, OB06G21870, OB06G21880, OB06G22230, OB06G22390, OB06G22420,
OB06G22620, OB06G22630, OB06G22770, OB06G23380, OB06G24270, OB06G24750, OB06G25340, OB06G25980, OB06G26050, OB06G26090, OB06G26560, OB06G26690, OB06G26700, OB06G27490, OB06G27830, OB06G27930, OB06G28720, OB06G28750, OB06G29280, OB06G29880, OB06G30140, OB06G30650, OB06G31040, OB06G31150, OB06G31430,
OB06G31440, OB06G32270, OB06G33330, OB06G33550, OB06G35030, OB06G35040, OB06G35320, OB06G35820, OB06G35870, OB06G35920, OB06G36080, OB06G36130, OB07G10630, OB07G10860, OB07G10920, OB07G10930, OB07G11370, OB07G12350, OB07G12480, OB07G12520, OB07G12630, OB07G12640, OB07G12720, OB07G12990, OB07G13370,
OB07G13460, OB07G13670, OB07G14260, OB07G14300, OB07G15190, OB07G15230, OB07G15280, OB07G16190, OB07G16380, OB07G16760, OB07G16860, OB07G17450, OB07G18530, OB07G18940, OB07G19020, OB07G19990, OB07G20130, OB07G20460, OB07G20740, OB07G20890, OB07G20900, OB07G21000, OB07G21070, OB07G21880, OB07G22340,
OB07G22620, OB07G22820, OB07G22830, OB07G23050, OB07G24030, OB07G24190, OB07G24200, OB07G26030, OB07G26370, OB07G27090, OB07G27260, OB07G27340, OB07G27460, OB07G27520, OB07G27720, OB07G27730, OB07G28230, OB07G28270, OB07G28490, OB07G29250, OB07G29400, OB07G29880, OB07G30030, OB07G30130, OB07G31200,
OB07G31210, OB07G32050, OB07G32270, OB07G32460, OB07G32580, OB08G11130, OB08G11990, OB08G12280, OB08G12400, OB08G12910, OB08G12960, OB08G13730, OB08G14150, OB08G15370, OB08G15580, OB08G16470, OB08G16590, OB08G17380, OB08G17810, OB08G17930, OB08G18260, OB08G18610, OB08G18860, OB08G19610, OB08G20960,
OB08G21100, OB08G21170, OB08G21570, OB08G21590, OB08G22050, OB08G22460, OB08G22910, OB08G22930, OB08G23380, OB08G23580, OB08G23600, OB08G24210, OB08G24480, OB08G24540, OB08G25140, OB08G25320, OB08G25390, OB08G25950, OB08G26380, OB08G26470, OB08G27470, OB08G27830, OB08G27890, OB08G28060, OB08G28690,
OB08G28750, OB08G28900, OB08G29260, OB08G29570, OB08G30030, OB09G10370, OB09G10640, OB09G10650, OB09G10830, OB09G11030, OB09G11090, OB09G11460, OB09G12200, OB09G12930, OB09G13240, OB09G13310, OB09G13680, OB09G13750, OB09G13940, OB09G14350, OB09G14810, OB09G14900, OB09G15310, OB09G15340, OB09G16230,
OB09G16320, OB09G16410, OB09G16710, OB09G16820, OB09G18530, OB09G19170, OB09G20490, OB09G21700, OB09G21710, OB09G21840, OB09G22000, OB09G22010, OB09G22640, OB09G23240, OB09G23290, OB09G23890, OB09G24040, OB09G24160, OB09G24290, OB09G24520, OB09G25220, OB09G25670, OB09G26200, OB09G26340, OB10G10710,
OB10G11000, OB10G11310, OB10G11780, OB10G11840, OB10G12440, OB10G12780, OB10G13110, OB10G13510, OB10G13740, OB10G14400, OB10G15170, OB10G15860, OB10G15940, OB10G16280, OB10G16960, OB10G17140, OB10G17270, OB10G17280, OB10G18170, OB10G18810, OB10G19410, OB10G19810, OB10G20170, OB10G20390, OB10G20600,
OB10G21180, OB10G21340, OB10G21370, OB10G21500, OB10G21700, OB10G21830, OB10G22040, OB10G22720, OB10G23030, OB10G23420, OB10G24790, OB10G24870, OB10G25270, OB10G25530, OB10G25640, OB10G25780, OB10G26120, OB10G26460, OB10G26530, OB11G10840, OB11G10870, OB11G11770, OB11G12100, OB11G12900, OB11G13220,
OB11G13420, OB11G13930, OB11G14150, OB11G16020, OB11G16440, OB11G17370, OB11G17840, OB11G18230, OB11G18370, OB11G19280, OB11G19310, OB11G19710, OB11G20410, OB11G20510, OB11G20660, OB11G20770, OB11G21040, OB11G21060, OB11G21260, OB11G21520, OB11G22420, OB11G22610, OB11G22680, OB11G22690, OB11G22710,
OB11G22730, OB11G22780, OB11G22800, OB11G23180, OB11G23210, OB11G23470, OB11G23500, OB11G24100, OB11G24490, OB11G24720, OB11G24800, OB11G25620, OB11G26510, OB11G27200, OB12G10030, OB12G10040, OB12G10060, OB12G11090, OB12G11160, OB12G11300, OB12G12090, OB12G12390, OB12G12840, OB12G13360, OB12G13520,
OB12G13900, OB12G14970, OB12G15360, OB12G15460, OB12G15650, OB12G16270, OB12G16450, OB12G17370, OB12G18140, OB12G20030, OB12G20090, OB12G20240, OB12G20340, OB12G20370, OB12G21320, OB12G21350, OB12G21870, OB12G22570, OB12G22610, OB12G23600, OB12G24020, OB12G24110, OB12G24740, OB12G26060, OB12G26410,
OB12G26560, OB12G26580, OB12G27080
